Organism: Serratia ficaria. Proteins placed by automatic annotation (unreviewed entries).

Sub-pathway: protein N(6)-(lipoyl)lysine from lipoate
Step 1 of 2: lipoate--protein ligase (EC 6.3.1.20). Genes: lplA (SAMEA4384070_02220, A0A240BY11)
  L-lysyl-[lipoyl-carrier protein] + (R)-lipoate + ATP = N(6)-[(R)-lipoyl]-L-lysyl-[lipoyl-carrier protein] + AMP + diphosphate + H(+) [RHEA:49288]

Pathway: protein lipoylation via exogenous pathway (protein modification) in Serratia ficaria.
